base excision repair pathway
Heterocephalus glaber, Rat Genome Database Pathway Ontology annotations

The base excision repair pathway involves the identification and removal of a damaged base followed by its replacement with the correct nucleotide and ligation of the break in the strand.

Identifier: PW:0000129
Parent terms: is a single-strand DNA repair pathway
Evidence codes: ISO sequence orthology

Genes annotated directly (2):
- Ogg1 (8-oxoguanine DNA glycosylase): ISO PMID:16221808
- Xrcc1 (X-ray repair cross complementing 1): ISO PMID:16221808
